Tryptophan metabolism in Gorilla gorilla gorilla
Subsystem of Path2Models BMID000000142517, a genome-scale metabolic model of Gorilla gorilla gorilla. It holds 41 reactions and 40 genes.
The model assigns no subsystems; reactions are grouped by the KEGG pathway of their KEGG reaction, so a group may be only a fragment of its pathway. Arrows are two-way because the pipeline did not curate directions.

1. (S)-3-Hydroxybutanoyl-CoA hydro-lyase, EC 4.2.1.-, 4.2.1.116, 4.2.1.17, 4.2.1.55
   H2O + crotonoyl-CoA(4-) <=> (S)-3-hydroxybutanoyl-CoA(4-)  (intracellular)
   Genes: EHHADH or HADHA or ECHS1

2. (S)-3-Hydroxybutanoyl-CoA:NAD+ oxidoreductase, EC 1.1.1.157, 1.1.1.211, 1.1.1.35
   H(+) + NADH(2-) + acetoacetyl-CoA(4-) <=> (S)-3-hydroxybutanoyl-CoA(4-) + NAD(+)  (intracellular)
   Genes: EHHADH or HADH

3. 2-oxoadipate dehydrogenase complex, EC 1.2.1.52, 1.2.4.2, 1.8.1.4, 2.3.1.61
   CoA + 2-oxoadipate(2-) + NAD(+) <=> NADH(2-) + CO(2) + glutaryl-CoA(5-)  (intracellular)
   Genes: OGDHL or OGDH

4. Glutaryl-CoA:(acceptor) 2,3-oxidoreductase (decarboxylating), EC 1.3.8.6, 1.3.99.7
   CO(2) + crotonoyl-CoA(4-) + a reduced electron-transfer flavoprotein <=> Electron-transferring flavoprotein + glutaryl-CoA(5-)  (intracellular)
   Genes: GCDH

5. 5-Hydroxykynurenamine decarboxy-lyase, EC 4.1.1.28
   H(+) + 5-hydroxy-L-kynurenine <=> CO(2) + 5-hydroxykynurenamine  (intracellular)
   Genes: DDC

6. 5-Hydroxykynurenamine:oxygen oxidoreductase(deaminating)(flavin-containing), EC 1.4.3.4
   H2O + 5-hydroxykynurenamine + dioxygen <=> NH4(+) + H2O + hydrogen peroxide + quinoline-4,6-diol  (intracellular)
   Genes: MAOA or MAOB

7. L-Tryptophan:oxygen oxidoreductase (deaminating), EC 1.4.3.2
   H2O + dioxygen + L-tryptophan zwitterion <=> NH4(+) + hydrogen peroxide + 3-(indol-3-yl)pyruvate  (intracellular)
   Genes: IL4I1

8. L-Tryptophan:2-oxoglutarate aminotransferase, EC 2.6.1.27
   2-oxoglutarate + L-tryptophan zwitterion <=> 3-(indol-3-yl)pyruvate + L-glutamate  (intracellular)
   Genes: IL4I1

9. 3-Hydroxy-L-kynurenine:2-oxoglutarate aminotransferase, EC 2.6.1.7
   2-oxoglutarate + 3-hydroxy-L-kynurenine zwitterion <=> 4-(2-amino-3-hydroxyphenyl)-2,4-dioxobutanoate + L-glutamate  (intracellular)
   Genes: KYAT3 or KYAT1 or AADAT

10. L-Kynurenine:2-oxoglutarate aminotransferase, EC 2.6.1.7
   2-oxoglutarate + L-kynurenine zwitterion <=> 4-(2-aminophenyl)-2,4-dioxobutanoate + L-glutamate  (intracellular)
   Genes: KYAT3 or KYAT1 or AADAT

11. RXN-10139.c, EC 2.6.1.-, 2.6.1.99
   pyruvate + L-tryptophan zwitterion <=> 3-(indol-3-yl)pyruvate + L-alanine zwitterion  (intracellular)
   Genes: IL4I1

12. Formylkynurenine hydrolase, EC 3.7.1.3
   H(+) + N-formylanthranilate + L-alanine zwitterion <=> N-formyl-L-kynurenine zwitterion + H2O  (intracellular)
   Genes: KYNU

13. L-tryptophan:oxygen 2,3-oxidoreductase (decyclizing), EC 1.13.11.11, 1.13.11.52
   dioxygen + L-tryptophan zwitterion <=> N-formyl-L-kynurenine zwitterion  (intracellular)
   Genes: IDO1 or IDO2 or TDO2

14. N-Formyl-L-kynurenine amidohydrolase, EC 3.5.1.9
   H(+) + L-kynurenine zwitterion + formate <=> N-formyl-L-kynurenine zwitterion + H2O  (intracellular)
   Genes: AFMID

15. L-Kynurenine hydrolase, EC 3.7.1.3
   H2O + L-kynurenine zwitterion <=> H(+) + anthranilate + L-alanine zwitterion  (intracellular)
   Genes: KYNU

16. 3-Hydroxy-L-kynurenine hydrolase, EC 3.7.1.3
   H2O + 3-hydroxy-L-kynurenine zwitterion <=> H(+) + L-alanine zwitterion + 3-hydroxyanthranilate  (intracellular)
   Genes: KYNU

17. R02670, EC 1.11.1.21, 1.11.1.6
   2 H(+) + 2 hydrogen peroxide + 2 superoxide + Cinnavalininate <=> 2 3-hydroxyanthranilate + 4 dioxygen  (intracellular)
   Genes: CAT

18. 3-Hydroxyanthranilate:oxygen 3,4-oxidoreductase (decyclizing), EC 1.13.11.6
   H(+) + cis,cis-2-amino-3-(3-oxoprop-1-enyl)but-2-enedioate <=> 3-hydroxyanthranilate + dioxygen  (intracellular)
   Genes: HAAO

19. melatonin:oxygen 2,3-dioxygenase (indole-decyclizing), EC 1.13.11.42, 1.13.11.52
   melatonin + dioxygen <=> N1-acetyl-N2-formyl-5-methoxykynuramine  (intracellular)
   Genes: IDO1 or IDO2

20. substrate,reduced-flaboprotein:oxygen oxidoreductase (RH-hydroxylating or -epoxidizing), EC 1.14.14.1
   H2O + an oxidized flavoprotein + 6-hydroxymelatonin <=> melatonin + a reduced flavoprotein + dioxygen  (intracellular)
   Genes: CYP1A1 or CYP1A2 or CYP1B1

21. S-Adenosyl-L-homocysteine:N-acetylserotonin O-methyltransferase, EC 2.1.1.4
   H(+) + melatonin + S-adenosyl-L-homocysteine <=> S-adenosyl-L-methionine + N-acetylserotonin  (intracellular)
   Genes: 101151339

22. Acetyl-CoA:aralkylamine N-acetyltransferase, EC 2.3.1.5, 2.3.1.87
   H(+) + CoA + N-acetylserotonin <=> acetyl-CoA(4-) + serotonin  (intracellular)
   Genes: AANAT

23. Acetyl-CoA:acetyl-CoA C-acetyltransferase, EC 2.3.1.16, 2.3.1.9
   CoA + acetoacetyl-CoA(4-) <=> 2 acetyl-CoA(4-)  (intracellular)
   Genes: ACAT2 or ACAT1

24. 5-hydroxytryptamine:oxygen 2,3-dioxygenase (indole-decyclizing), EC 1.13.11.42, 1.13.11.52
   Formyl-5-hydroxykynurenamine <=> serotonin + dioxygen  (intracellular)
   Genes: IDO1 or IDO2

25. 5-hydroxy-L-tryptophan:oxygen 2,3-dioxygenase (indole-decyclizing), EC 1.13.11.42, 1.13.11.52
   dioxygen + 5-hydroxy-L-tryptophan zwitterion <=> 5-hydroxy-N-formylkynurenine  (intracellular)
   Genes: IDO1 or IDO2

26. Aryl-formylamine amidohydrolase, EC 3.5.1.9
   H2O + 5-hydroxy-N-formylkynurenine <=> H(+) + 5-hydroxy-L-kynurenine + formate  (intracellular)
   Genes: AFMID

27. N-Formylanthranilate amidohydrolase, EC 3.5.1.9
   H2O + N-formylanthranilate <=> H(+) + anthranilate + formate  (intracellular)
   Genes: AFMID

28. L-Kynurenine,NADPH:oxygen oxidoreductase (3-hydroxylating), EC 1.14.13.9
   H2O + NADP(+) + 3-hydroxy-L-kynurenine zwitterion <=> H(+) + L-kynurenine zwitterion + dioxygen + NADPH  (intracellular)
   Genes: KMO

29. L-Tryptophan,tetrahydrobiopterin:oxygen oxidoreductase (5-hydroxylating), EC 1.14.16.4
   5,6,7,8-tetrahydrobiopterin + dioxygen + L-tryptophan zwitterion <=> H2O + D-erythro-7,8-dihydrobiopterin + 5-hydroxy-L-tryptophan zwitterion  (intracellular)
   Genes: TPH1 or TPH2

30. 5-Hydroxy-L-tryptophan decarboxy-lyase, EC 4.1.1.28
   H(+) + 5-hydroxy-L-tryptophan zwitterion <=> CO(2) + serotonin  (intracellular)
   Genes: DDC

31. 2-Amino-3-carboxymuconate semialdehyde carboxy-lyase, EC 4.1.1.45
   2 H(+) + cis,cis-2-amino-3-(3-oxoprop-1-enyl)but-2-enedioate <=> CO(2) + 2-aminomuconic 6-semialdehyde  (intracellular)
   Genes: ACMSD

32. L-Tryptophan decarboxy-lyase, EC 4.1.1.28
   H(+) + L-tryptophan zwitterion <=> CO(2) + tryptaminium  (intracellular)
   Genes: DDC

33. Tryptamine:oxygen oxidoreductase(deaminating), EC 1.4.3.21, 1.4.3.22, 1.4.3.4
   H(+) + H2O + dioxygen + tryptaminium <=> H(+) + NH4(+) + hydrogen peroxide + indole-3-acetaldehyde  (intracellular)
   Genes: MAOA or MAOB or AOC1

34. Indole-3-acetaldehyde:NAD+ oxidoreductase, EC 1.2.1.3
   H2O + indole-3-acetaldehyde + NAD(+) <=> 2 H(+) + NADH(2-) + indole-3-acetate  (intracellular)
   Genes: ALDH3A2 or ALDH1B1 or ALDH7A1 or ALDH2 or ALDH9A1

35. 5-Hydroxyindoleacetaldehyde:NAD+ oxidoreductase, EC 1.2.1.3
   2 H(+) + NADH(2-) + (5-hydroxyindol-3-yl)acetate <=> (5-hydroxyindol-3-yl)acetaldehyde + H2O + NAD(+)  (intracellular)
   Genes: ALDH3A2 or ALDH1B1 or ALDH7A1 or ALDH2 or ALDH9A1 or AOX1

36. 5-Hydroxytryptamine:oxygen oxidoreductase(deaminating)(flavin-containing), EC 1.4.3.21, 1.4.3.22, 1.4.3.4
   H(+) + H2O + serotonin + dioxygen <=> H(+) + (5-hydroxyindol-3-yl)acetaldehyde + NH4(+) + hydrogen peroxide  (intracellular)
   Genes: MAOA or MAOB

37. 5-hydroxyindoleacetaldehyde:oxygen oxidoreductase, EC 1.2.3.1
   H(+) + (5-hydroxyindol-3-yl)acetate + hydrogen peroxide <=> (5-hydroxyindol-3-yl)acetaldehyde + H2O + dioxygen  (intracellular)
   Genes: AOX1 or ALDH3A2 or ALDH1B1 or ALDH7A1 or ALDH2 or ALDH9A1

38. 3-Hydroxykynurenamine:oxygen oxidoreductase(deaminating)(flavin-containing), EC 1.4.3.4
   dioxygen + 3-Hydroxykynurenamine <=> NH4(+) + hydrogen peroxide + quinoline-4,8-diol  (intracellular)
   Genes: MAOA or MAOB

39. S-Adenosyl-L-methionine:amine N-methyltransferase, EC 2.1.1.49
   H(+) + S-adenosyl-L-homocysteine + N-Methyltryptamine <=> S-adenosyl-L-methionine + tryptaminium  (intracellular)
   Genes: INMT

40. S-Adenosyl-L-methionine:N-acetylserotonin O-methyltransferase, EC 2.1.1.4
   H(+) + S-adenosyl-L-homocysteine + 5-Methoxyindoleacetate <=> S-adenosyl-L-methionine + (5-hydroxyindol-3-yl)acetate  (intracellular)
   Genes: 101151339

41. S-Adenosyl-L-methionine:amine N-methyltransferase, EC 2.1.1.49
   H(+) + S-adenosyl-L-homocysteine + N-Methylserotonin <=> S-adenosyl-L-methionine + serotonin  (intracellular)
   Genes: INMT

Genes: EHHADH, HADH, HADHA, ECHS1, ACAT2, ACAT1, GCDH, CAT, IDO1, IDO2, TDO2, IL4I1, CYP1A1, CYP1A2, CYP1B1, 101151339, AANAT, MAOA, MAOB, DDC, AFMID, OGDHL, OGDH, ACMSD, HAAO, KYNU, KMO, TPH1, TPH2, KYAT3, KYAT1, AADAT, ALDH3A2, ALDH1B1, ALDH7A1, ALDH2, ALDH9A1, AOX1, AOC1, INMT